EMBL GEMs Dethiobacter alkaliphilus AHT 1: Histidine metabolism
Organism: Dethiobacter alkaliphilus AHT 1
8 reactions and 10 genes.
The model file names no subsystems; reactions are grouped by the subsystem or pathway that their identifiers have in BiGG, VMH, KEGG or MetaCyc, so a group may be only a fragment of its pathway.

reaction | equation | compartment | EC | gene rule | PMID
HISTP: Histidinol-phosphatase | H2O + L-Histidinol phosphate => L-Histidinol + Phosphate | cytosol | 3.1.3.15 | WP_008516130.1 | -
HISTD: Histidinol dehydrogenase | H2O + L-Histidinol + 2 NAD+ => 3 H+ + L-Histidine + 2 NADH | cytosol | 1.1.1.23 | WP_008516138.1 | -
PRMICI: 1-(5-phosphoribosyl)-5-[(5-phosphoribosylamino)methylideneamino)imidazole-4-carboxamide isomerase | 1-(5-Phosphoribosyl)-5-[(5-phosphoribosylamino)methylideneamino]imidazole-4-carboxamide <=> 5-[(5-phospho-1-deoxyribulos-1-ylamino)methylideneamino]-1-(5-phosphoribosyl)imidazole-4-carboxamide | cytosol | 5.3.1.16 | WP_008516135.1 | -
IG3PS: Imidazole-glycerol-3-phosphate synthase | L-Glutamine + 5-[(5-phospho-1-deoxyribulos-1-ylamino)methylideneamino]-1-(5-phosphoribosyl)imidazole-4-carboxamide => 5-Amino-1-(5-Phospho-D-ribosyl)imidazole-4-carboxamide + D-erythro-1-(Imidazol-4-yl)glycerol 3-phosphate + L-Glutamate + H+ | cytosol | 4.1.3.- | WP_008516134.1 or WP_008518700.1 or (WP_008516134.1 and WP_008516136.1) or (WP_008516136.1 and WP_008518700.1) | -
IGPDH: Imidazoleglycerol-phosphate dehydratase | D-erythro-1-(Imidazol-4-yl)glycerol 3-phosphate => H2O + 3-(Imidazol-4-yl)-2-oxopropyl phosphate | cytosol | 4.2.1.19 | WP_008516137.1 | -
PRPPS: Phosphoribosylpyrophosphate synthetase | ATP + Alpha-D-Ribose 5-phosphate <=> AMP + H+ + 5-Phospho-alpha-D-ribose 1-diphosphate | cytosol | 2.7.6.1 | WP_008518136.1 | -
ATPPRT: ATP phosphoribosyltransferase | ATP + 5-Phospho-alpha-D-ribose 1-diphosphate => Diphosphate + 1-(5-Phosphoribosyl)-ATP | cytosol | 2.4.2.17 | WP_008516139.1 | -
PRATPP: Phosphoribosyl-ATP pyrophosphatase | H2O + 1-(5-Phosphoribosyl)-ATP => H+ + Diphosphate + 1-(5-Phosphoribosyl)-AMP | cytosol | 3.6.1.31 | WP_008516132.1 | -

Genes: WP_008516139.1, WP_008516138.1, WP_008516130.1, WP_008516134.1, WP_008518700.1, WP_008516136.1, WP_008516137.1, WP_008516132.1, WP_008516135.1, WP_008518136.1